EMBL GEMs Kiloniella spongiae MEBiC09566: Transport, Outer Membrane Porin
Organism: Kiloniella spongiae MEBiC09566
71 reactions and 5 genes.
The model file names no subsystems; reactions are grouped by the subsystem or pathway that their identifiers have in BiGG, VMH, KEGG or MetaCyc, so a group may be only a fragment of its pathway.

1. 23cAMP transport via diffusion (extracellular to periplasm)
   2',3'-Cyclic AMP [extracellular space] <-> 2',3'-Cyclic AMP [periplasm]

2. 23cCMP transport via diffusion (extracellular to periplasm)
   2',3'-Cyclic CMP [extracellular space] <-> 2',3'-Cyclic CMP [periplasm]

3. 23cGMP transport via diffusion (extracellular to periplasm)
   2',3'-Cyclic GMP [extracellular space] <-> 2',3'-Cyclic GMP [periplasm]

4. 23cUMP transport via diffusion (extracellular to periplasm)
   2',3'-Cyclic UMP [extracellular space] <-> 2',3'-Cyclic UMP [periplasm]

5. Acetate transport via diffusion (extracellular to periplasm)
   Acetate [extracellular space] <-> Acetate [periplasm]
   Genes: WP_047762252.1 or WP_082130388.1

6. Agmatine transport via diffusion (extracellular to periplasm)
   Agmatine [extracellular space] <-> Agmatine [periplasm]

7. D-alanyl-D-alanine (DalaDala) transport via diffusion (extracellular to periplasm)
   D-Alanyl-D-alanine [extracellular space] <-> D-Alanyl-D-alanine [periplasm]

8. GlcNAc-anhMurNAc transport via diffusion (extracellular to periplasm)
   N-Acetyl-D-glucosamine(anhydrous)N-Acetylmuramic acid [extracellular space] <-> N-Acetyl-D-glucosamine(anhydrous)N-Acetylmuramic acid [periplasm]

9. L-aspartate transport via diffusion (extracellular to periplasm)
   L-Aspartate [extracellular space] <-> L-Aspartate [periplasm]

10. Butyrate transport via diffusion (extracellular to periplasm)
   Butyrate (n-C4:0) [extracellular space] <-> Butyrate (n-C4:0) [periplasm]
   Genes: WP_047762252.1 or WP_082130388.1

11. Calcium (Ca+2) transport via diffusion (extracellular to periplasm), EC 3.6.3.8
   Calcium [extracellular space] <-> Calcium [periplasm]
   Genes: WP_047762252.1 or WP_082130388.1

12. Cadmium (Cd+2) transport via diffusion (extracellular to periplasm)
   Cadmium [extracellular space] <-> Cadmium [periplasm]
   Genes: WP_047762252.1 or WP_082130388.1

13. Choline transport via diffusion (extracellular to periplasm)
   Choline [extracellular space] <-> Choline [periplasm]

14. Chloride (Cl-1) transport via diffusion (extracellular to periplasm)
   Chloride [extracellular space] <-> Chloride [periplasm]
   Genes: WP_047762252.1 or WP_082130388.1

15. CO2 transport via diffusion (extracellular to periplasm)
   CO2 [extracellular space] <-> CO2 [periplasm]
   Genes: WP_047762252.1 or WP_082130388.1

16. Cobalt (Co+2) transport via diffusion (extracellular to periplasm)
   Co2+ [extracellular space] <-> Co2+ [periplasm]
   Genes: WP_047762252.1 or WP_082130388.1

17. Copper (Cu+2) transport via diffusion (extracellular to periplasm)
   Cu2+ [extracellular space] <-> Cu2+ [periplasm]
   Genes: WP_047762252.1 or WP_082130388.1

18. Copper (Cu+1) transport via diffusion (extracellular to periplasm)
   Cu+ [extracellular space] <-> Cu+ [periplasm]
   Genes: WP_047762252.1 or WP_082130388.1

19. D-Alanine transport via diffusion (extracellular to periplasm)
   D-Alanine [extracellular space] <-> D-Alanine [periplasm]

20. D-arabinose transport via diffusion (extracellular to periplasm)
   D Arabinose [extracellular space] <-> D Arabinose [periplasm]
   Genes: WP_082130525.1

21. Decanoate transport via diffusion (extracellular to periplasm)
   Decanoate (n-C10:0) [extracellular space] <-> Decanoate (n-C10:0) [periplasm]

22. Ethanol transport via diffusion (extracellular to periplasm)
   Ethanol [extracellular space] <-> Ethanol [periplasm]
   Genes: WP_047762252.1 or WP_082130388.1

23. Iron (II) transport via diffusion (extracellular to periplasm)
   Fe2+ [extracellular space] <-> Fe2+ [periplasm]
   Genes: WP_047762252.1 or WP_082130388.1

24. Iron (III) transport via diffusion (extracellular to periplasm)
   Fe3+ [extracellular space] <-> Fe3+ [periplasm]
   Genes: WP_047762252.1 or WP_082130388.1

25. Formate transport via diffusion (extracellular to periplasm)
   Formate [extracellular space] <-> Formate [periplasm]
   Genes: WP_047762252.1 or WP_082130388.1

26. Glycero-3-phosphocholine transport via diffusion (extracellular to periplasm)
   Sn-Glycero-3-phosphocholine [extracellular space] <-> Sn-Glycero-3-phosphocholine [periplasm]

27. Glycero-3-phosphoethanolamine transport via diffusion (extracellular to periplasm)
   Sn-Glycero-3-phosphoethanolamine [extracellular space] <-> Sn-Glycero-3-phosphoethanolamine [periplasm]

28. Glycero-3-phospho-1-inositol transport via diffusion (extracellular to periplasm)
   Sn-Glycero-3-phospho-1-inositol [extracellular space] <-> Sn-Glycero-3-phospho-1-inositol [periplasm]

29. Glycerophosphserine transport via diffusion (extracellular to periplasm)
   Glycerophosphoserine [extracellular space] <-> Glycerophosphoserine [periplasm]

30. Glucose transport via diffusion (extracellular to periplasm)
   D-Glucose [extracellular space] <-> D-Glucose [periplasm]

31. D-glucuronat transport via diffusion (extracellular to periplasm)
   D-Glucuronate [extracellular space] <-> D-Glucuronate [periplasm]
   Genes: WP_047762252.1 or WP_082130388.1

32. Glycine betaine transport via diffusion (extracellular to periplasm)
   Glycine betaine [extracellular space] <-> Glycine betaine [periplasm]

33. Glycerol-2-phosphate transport via diffusion (extracellular to periplasm)
   Glycerol 2-phosphate [extracellular space] <-> Glycerol 2-phosphate [periplasm]

34. Glycerol transport via diffusion (extracellular to periplasm)
   Glycerol [extracellular space] <-> Glycerol [periplasm]
   Genes: WP_047762252.1 or WP_082130388.1

35. Glycine transport via diffusion (extracellular to periplasm)
   Glycine [extracellular space] <-> Glycine [periplasm]

36. H2O transport via diffusion (extracellular to periplasm)
   H2O [extracellular space] <-> H2O [periplasm]
   Genes: WP_047762232.1 or WP_047762252.1 or WP_047763684.1 or WP_082130388.1 (can also be spontaneous)

37. Hydrogen transport via diffusion (extracellular to periplasm)
   H2 [extracellular space] <-> H2 [periplasm]
   Genes: WP_047762252.1 or WP_082130388.1

38. Mercury (Hg+2) transport via diffusion (extracellular to periplasm)
   Hg2+ [extracellular space] <-> Hg2+ [periplasm]

39. L-histidine transport via diffusion (extracellular to periplasm)
   L-Histidine [extracellular space] <-> L-Histidine [periplasm]

40. Proton transport via diffusion (extracellular to periplasm)
   H+ [extracellular space] <-> H+ [periplasm]
   Genes: WP_047762252.1 or WP_082130388.1

41. Hypoxanthine transport via diffusion (extracellular to periplasm)
   Hypoxanthine [extracellular space] <-> Hypoxanthine [periplasm]
   Genes: WP_047762252.1 or WP_082130388.1

42. L-isoleucine transport via diffusion (extracellular to periplasm)
   L-Isoleucine [extracellular space] <-> L-Isoleucine [periplasm]
   Genes: WP_047762252.1 or WP_082130388.1

43. Isethionate transport via diffusion (extracellular to periplasm)
   Isethionic acid [extracellular space] <-> Isethionic acid [periplasm]
   Genes: WP_047762252.1 or WP_082130388.1

44. Potassium transport via diffusion (extracellular to periplasm)
   Potassium [extracellular space] <-> Potassium [periplasm]
   Genes: WP_047762252.1 or WP_082130388.1

45. L-leucine transport via diffusion (extracellular to periplasm)
   L-Leucine [extracellular space] <-> L-Leucine [periplasm]
   Genes: WP_047762252.1 or WP_082130388.1

46. L-lysine transport via diffusion (extracellular to periplasm)
   L-Lysine [extracellular space] <-> L-Lysine [periplasm]
   Genes: WP_047762252.1 or WP_082130388.1

47. Methanol transport via diffusion (extracellular to periplasm)
   Methanol [extracellular space] <-> Methanol [periplasm]
   Genes: WP_047762252.1 or WP_082130388.1

48. L-methionine transport via diffusion (extracellular to periplasm)
   L-Methionine [extracellular space] <-> L-Methionine [periplasm]

49. Magnesium (Mg+2) transport via diffusion (extracellular to periplasm)
   Magnesium [extracellular space] <-> Magnesium [periplasm]
   Genes: WP_047762252.1 or WP_082130388.1

50. Manganese (Mn+2) transport via diffusion (extracellular to periplasm)
   Mn2+ [extracellular space] <-> Mn2+ [periplasm]
   Genes: WP_047762252.1 or WP_082130388.1

51. Molybdate transport via diffusion (extracellular to periplasm)
   Molybdate [extracellular space] <-> Molybdate [periplasm]
   Genes: WP_047762252.1 or WP_082130388.1

52. Sodium transport via diffusion (extracellular to periplasm)
   Sodium [extracellular space] <-> Sodium [periplasm]
   Genes: WP_047762252.1 or WP_082130388.1

53. Ammonia transport via diffusion (extracellular to periplasm)
   Ammonium [extracellular space] <-> Ammonium [periplasm]
   Genes: WP_047762252.1 or WP_082130388.1 (can also be spontaneous)

54. Nickel transport via diffusion (extracellular to periplasm)
   Nickel [extracellular space] <-> Nickel [periplasm]
   Genes: WP_047762252.1 or WP_082130388.1

55. Nitrite transport via diffusion (extracellular to periplasm)
   Nitrite [extracellular space] <-> Nitrite [periplasm]
   Genes: WP_047762252.1 or WP_082130388.1

56. Nitrate transport via diffusion (extracellular to periplasm)
   Nitrate [extracellular space] <-> Nitrate [periplasm]
   Genes: WP_047762252.1 or WP_082130388.1

57. Nitric oxide transport via diffusion (extracellular to periplasm)
   Nitric oxide [extracellular space] <-> Nitric oxide [periplasm]

58. Octanoate transport via diffusion (extracellular to periplasm)
   Octanoate (n-C8:0) [extracellular space] <-> Octanoate (n-C8:0) [periplasm]

59. Ornithine transport via diffusion (extracellular to periplasm)
   Ornithine [extracellular space] <-> Ornithine [periplasm]

60. Phosphate transport via diffusion (extracellular to periplasm)
   Phosphate [extracellular space] <-> Phosphate [periplasm]
   Genes: WP_047762252.1 or WP_082130388.1

61. Propionate transport via diffusion
   Propionate (n-C3:0) [extracellular space] <-> Propionate (n-C3:0) [periplasm]
   Genes: WP_047762252.1 or WP_082130388.1

62. 3-phenylpropionate transport via diffusion (extracellular to periplasm)
   Phenylpropanoate [extracellular space] <-> Phenylpropanoate [periplasm]

63. L-Prolinylglycine transport via diffusion (extracellular to periplasm)
   L-Prolinylglycine [extracellular space] <-> L-Prolinylglycine [periplasm]

64. L-proline transport via diffusion (extracellular to periplasm)
   L-Proline [extracellular space] <-> L-Proline [periplasm]

65. Pyruvate transport via diffusion (extracellular to periplasm)
   Pyruvate [extracellular space] <-> Pyruvate [periplasm]
   Genes: WP_047762252.1 or WP_082130388.1

66. Ribose transport via diffusion (extracellular to periplasm)
   D-Ribose [extracellular space] <-> D-Ribose [periplasm]

67. Sulfate transport via diffusion (extracellular to periplasm)
   Sulfate [extracellular space] <-> Sulfate [periplasm]
   Genes: WP_047762252.1 or WP_082130388.1

68. D-tartrate transport via diffusion (extracellular to periplasm)
   D-tartrate [extracellular space] <-> D-tartrate [periplasm]

69. Taurine transport via diffusion (extracellular to periplasm)
   Taurine [extracellular space] <-> Taurine [periplasm]
   Genes: WP_047762252.1 or WP_082130388.1

70. L-valine transport via diffusion (extracellular to periplasm)
   L-Valine [extracellular space] <-> L-Valine [periplasm]
   Genes: WP_047762252.1 or WP_082130388.1

71. Zinc (Zn+2) transport via diffusion (extracellular to periplasm)
   Zinc [extracellular space] <-> Zinc [periplasm]
   Genes: WP_047762252.1 or WP_082130388.1

Genes: WP_047762252.1, WP_082130388.1, WP_082130525.1, WP_047762232.1, WP_047763684.1